Organism: Homo sapiens

Components:
TPD52L2 (Tumor protein D54, UniProt O43399)
GRIN3B (Glutamate receptor ionotropic, NMDA 3B, UniProt O60391)
TPD52 (Tumor protein D52, UniProt P55327)
TPD52L1 (Tumor protein D53, UniProt Q16890)
GRIN3A (Glutamate receptor ionotropic, NMDA 3A, UniProt Q8TCU5)
C19orf44 (Uncharacterized protein C19orf44, UniProt Q9H6X5)

hu.MAP: huMAP3_11893.1
Evidence: machine learning method evidence used in automatic assertion (ECO:0008004)

Complex: Predicted complex C19orf44-GRIN3A-GRIN3B-TPD52 and others
Complex Portal accession: CPX-22302